# RNA biosynthesis > transcriptional regulation > transcriptional repression > transcriptional co-repressor (AFP/NINJA)

Organism: Populus trichocarpa
Source: MapMan bin assignment (PLAZA 5.0)

Genes assigned to this bin (6):
- LOC18101467 (ninja-family protein AFP2)
- LOC18102630 (ninja-family protein AFP2)
- LOC18111103 (ninja-family protein mc410)
- LOC7467901 (ninja-family protein AFP3)
- LOC7472596 (ninja-family protein AFP3)
- LOC7488933 (ninja-family protein mc410)

Identifier: 15.5.51.3
Parent bin: RNA biosynthesis > transcriptional regulation > transcriptional repression
